L-proline biosynthesis in Quiscalus mexicanus

Class: Amino-acid biosynthesis. Proteins placed by automatic annotation (unreviewed entries).

Sub-pathway: L-glutamate 5-semialdehyde from L-glutamate
Step 2 of 2: glutamate-5-semialdehyde dehydrogenase (EC 1.2.1.41); glutamate 5-kinase (EC 2.7.2.11). Genes: Aldh18a1 (QUIMEX_R12074, A0A7L2F124)
  L-glutamate 5-semialdehyde + phosphate + NADP(+) = L-glutamyl 5-phosphate + NADPH + H(+) [RHEA:19541]
  L-glutamate + ATP = L-glutamyl 5-phosphate + ADP [RHEA:14877]

Sub-pathway: L-glutamate 5-semialdehyde from L-ornithine
Step 1 of 1: ornithine aminotransferase (EC 2.6.1.13). Genes: Oat (QUIMEX_R04149, A0A7L2F4P2)
  a 2-oxocarboxylate + L-ornithine = L-glutamate 5-semialdehyde + an L-alpha-amino acid [RHEA:13877]
  L-ornithine + 2-oxoglutarate = L-glutamate 5-semialdehyde + L-glutamate [RHEA:25160]

Sub-pathway: L-proline from L-glutamate 5-semialdehyde
Step 1 of 1: pyrroline-5-carboxylate reductase (EC 1.5.1.2). Genes: Pycr3 (QUIMEX_R08830, A0A7L2FF84), Pycr2 (QUIMEX_R00290, A0A7L2FIR9)
  L-proline + NADP(+) = (S)-1-pyrroline-5-carboxylate + NADPH + 2 H(+) [RHEA:14109]
  L-proline + NAD(+) = (S)-1-pyrroline-5-carboxylate + NADH + 2 H(+) [RHEA:14105]
